Organism: Paludibaculum fermentans P105, genome GCF_015277775.1 (Acidobacteriota); 9 of 11 orthologous groups of one pathway present.

- Gdh, Glucose 1-dehydrogenase (COG1063; EC 1.1.1.47): IRI77_RS01345 (WP_194450297.1, 330 aa), IRI77_RS02115 (WP_194450443.1, 317 aa), IRI77_RS05495 (WP_228486608.1, 353 aa), IRI77_RS10065 (WP_194451941.1, 343 aa), IRI77_RS14400 (WP_228486746.1, 366 aa), IRI77_RS14405 (WP_194452740.1, 346 aa), IRI77_RS14860 (WP_194452828.1, 338 aa), IRI77_RS17905 (WP_194453395.1, 345 aa)
- Gld, Glucose 1-dehydrogenase (COG2303; EC 1.1.5.9): IRI77_RS01785 (WP_228486557.1, 573 aa), IRI77_RS10455 (WP_194452014.1, 547 aa), IRI77_RS29995 (WP_228486391.1, 552 aa)
- Gnl, Gluconolactonase (COG3386; EC 3.1.1.17): IRI77_RS01200 (WP_194450269.1, 579 aa), IRI77_RS02805 (WP_194450572.1, 919 aa), IRI77_RS05400 (WP_194451054.1, 1018 aa), IRI77_RS13460 (WP_194452564.1, 310 aa), IRI77_RS15995 (WP_194453044.1, 686 aa), IRI77_RS21255 (WP_194447022.1, 335 aa), IRI77_RS21635 (WP_228486249.1, 1034 aa), IRI77_RS26745 (WP_194448053.1, 290 aa), IRI77_RS31675 (WP_194448948.1, 342 aa)
- GntF, Gluconate kinase (COG1070; EC 2.7.1.12): IRI77_RS10365 (WP_194451998.1, 510 aa), IRI77_RS17910 (WP_194453396.1, 489 aa), IRI77_RS34905 (WP_194449537.1, 498 aa)
- Gad, Gluconate dehydratase (COG4948; EC 4.2.1.39): IRI77_RS00120 (WP_194450069.1, 387 aa), IRI77_RS01495 (WP_194450324.1, 415 aa), IRI77_RS03305 (WP_194450662.1, 397 aa), IRI77_RS04195 (WP_228486592.1, 416 aa), IRI77_RS04235 (WP_194450838.1, 383 aa), IRI77_RS04395 (WP_194450869.1, 368 aa), IRI77_RS05085 (WP_194450995.1, 433 aa), IRI77_RS05395 (WP_194451053.1, 456 aa), IRI77_RS05435 (WP_194451061.1, 420 aa), IRI77_RS06405 (WP_194451243.1, 383 aa), IRI77_RS07975 (WP_194451543.1, 417 aa), IRI77_RS08375 (WP_194451620.1, 411 aa), IRI77_RS11910 (WP_194452277.1, 408 aa), IRI77_RS12070 (WP_228486703.1, 361 aa), IRI77_RS14625 (WP_194452783.1, 368 aa), IRI77_RS15115 (WP_194452876.1, 444 aa), IRI77_RS15525 (WP_194452953.1, 393 aa), IRI77_RS15845 (WP_194453015.1, 456 aa), IRI77_RS17635 (WP_194453348.1, 380 aa), IRI77_RS20135 (WP_194446817.1, 415 aa), IRI77_RS21930 (WP_194447151.1, 394 aa), IRI77_RS22540 (WP_194447264.1, 376 aa), IRI77_RS22655 (WP_194447287.1, 367 aa), IRI77_RS24375 (WP_194447607.1, 370 aa), IRI77_RS32745 (WP_194449141.1, 373 aa), IRI77_RS35510 (WP_194449650.1, 388 aa), IRI77_RS37035 (WP_194449942.1, 464 aa), IRI77_RS37495 (WP_194450027.1, 385 aa)
- CutA, Glyceraldehyde dehydrogenase large chain (COG1529; EC 1.2.99.8): IRI77_RS03995 (WP_194450792.1, 714 aa), IRI77_RS07940 (WP_194451536.1, 760 aa), IRI77_RS09350 (WP_194451803.1, 758 aa), IRI77_RS18505 (WP_194453509.1, 742 aa), IRI77_RS25995 (WP_194447911.1, 629 aa), IRI77_RS33790 (WP_194449337.1, 769 aa), IRI77_RS34285 (WP_194449425.1, 741 aa)
- CutB, Glyceraldehyde dehydrogenase medium chain (COG1319; EC 1.2.99.8): IRI77_RS03990 (WP_194450791.1, 326 aa)
- CutC, Glyceraldehyde dehydrogenase small chain (COG2080; EC 1.2.99.8): IRI77_RS04000 (WP_228486587.1, 214 aa), IRI77_RS07935 (WP_194451535.1, 157 aa), IRI77_RS09345 (WP_194451802.1, 146 aa), IRI77_RS18500 (WP_194453508.1, 151 aa), IRI77_RS26000 (WP_194447912.1, 158 aa), IRI77_RS33795 (WP_228486456.1, 178 aa), IRI77_RS34280 (WP_194449424.1, 164 aa)
- GckA, Glycerate 2-kinase (COG2379; EC 2.7.1.165): IRI77_RS20630 (WP_194446914.1, 432 aa)
Not found in this genome: GntK (COG3265), GarK (COG1929)

Pathway or system: Non-phosphorylated Entner-Doudoroff pathway.
